MapMan bin: Photosynthesis > calvin cycle > ribulose-1,5-bisphosphat carboxylase/oxygenase (RuBisCo) activity > RuBisCo assembly > auxiliary co-chaperone (CPN20)
Species: Sorghum bicolor
Database: MapMan bin assignment (PLAZA 5.0)
Identifier: 1.2.1.2.2
Parent bin: Photosynthesis > calvin cycle > ribulose-1,5-bisphosphat carboxylase/oxygenase (RuBisCo) activity > RuBisCo assembly

Genes assigned to this bin (3):
- LOC8062738 (20 kDa chaperonin, chloroplastic)
- LOC110431055 (20 kDa chaperonin, chloroplastic-like)
- LOC8081944 (20 kDa chaperonin, chloroplastic)
